Carbohydrate-active enzymes of one genome, by CAZy family (locus or protein name [GenBank protein]).
Glycoside Hydrolases (GH) in 3 proteins; GlycosylTransferases (GT) in 28 proteins; Carbohydrate Esterases (CE) in 1 proteins; Carbohydrate-Binding Modules (CBM) in 1 proteins

GH23
  AA974_03290 [ANH41131.1]
GH23+CBM50
  AA974_06580 [ANH41692.1]
GH33
  AA974_03605 [ANH41191.1]
GT2
  AA974_00380 [ANH40624.1]
GT4
  AA974_04485 [ANH41338.1]
GT8
  AA974_00870 (fragment) [ANH40712.1]
  AA974_06550 [ANH41686.1]
  AA974_07455 [ANH41841.1]
  AA974_00645 [ANH40672.1]
  AA974_00875 (fragment) [ANH40713.1]
  AA974_04865 [ANH41404.1]
GT9
  AA974_01225 [ANH40775.1]
  AA974_05805 [ANH41564.1]
  AA974_02065 [ANH40924.1]
  AA974_05295 [ANH41479.1]
GT10
  AA974_04710 [ANH41377.1]
  AA974_03260 (fragment) [ANH41125.1]
GT11
  AA974_00340 (fragment) [ANH40617.1]
  AA974_00335 (fragment) [ANH40616.1]
GT19
  AA974_02230 [ANH40953.1]
GT25
  AA974_02415 [ANH40986.1]
  AA974_03425 (fragment) [ANH41157.1]
  AA974_02525 [ANH41007.1]
GT28
  AA974_05110 [ANH41445.1]
GT30
  AA974_04355 [ANH41319.1]
GT51
  AA974_03520 [ANH41175.1]
GT82
  AA974_00925 [ANH40723.1]
GT119
  AA974_06635 [ANH41703.1]
GT121
  AA974_01830 [ANH40882.1]
GTnc
  AA974_06225 [ANH41640.1]
  AA974_01460 (fragment) [ANH40817.1]
CE11
  AA974_01770 [ANH40872.1]

The entry described above is Helicobacter pylori PNG84A.